MapMan bin: Protein biosynthesis > organelle machinery > plastidial ribosome
Species: Allium sativum
Database: MapMan bin assignment (PLAZA 5.0)
Identifier: 17.7.2
Parent bin: Protein biosynthesis > organelle machinery
Child terms with annotated genes: Protein biosynthesis > organelle machinery > plastidial ribosome > large ribosomal subunit proteome (58); Protein biosynthesis > organelle machinery > plastidial ribosome > small ribosomal subunit proteome (73); Protein biosynthesis > organelle machinery > plastidial ribosome > plastidial ribosome-associated proteins (11)

Protein biosynthesis > organelle machinery > plastidial ribosome > large ribosomal subunit proteome (58):
Asa7G03841, Asa0G01577, Asa3G01561, Asa5G03892, Asa4G05053, Asa7G00524, Asa2G05631, Asa7G04329, Asa7G00752, Asa3G04692, Asa3G05062, Asa4G03324, Asa5G04350, Asa3G00845, Asa3G01550, Asa4G05543, Asa5G01676, Asa0G00123, Asa4G06501, Asa8G04567, Asa2G07516, Asa3G02702, Asa3G05064, Asa6G04108, Asa1G01136,
Asa5G00508, Asa7G04712, Asa0G01347, Asa0G02614, Asa7G03822, Asa4G04613, Asa0G05503, Asa6G04758, Asa0G05631, Asa1G03653, Asa7G03623, Asa0G01645, Asa8G03330, Asa0G02709, Asa3G04482, Asa4G04564, Asa4G06590, Asa2G02574, Asa3G00213, Asa0G02612, Asa7G07218, Asa0G01642, Asa2G06675, Asa4G00882, Asa6G05851,
Asa7G03813, Asa6G04765, Asa0G01350, Asa2G04205, Asa4G01993, Asa2G00677, Asa7G03139, Asa6G03732

Protein biosynthesis > organelle machinery > plastidial ribosome > small ribosomal subunit proteome (73):
Asa0G00084, Asa0G00282, Asa0G01469, Asa0G01473, Asa0G01495, Asa0G01641, Asa0G01644, Asa0G02022, Asa0G02309, Asa0G02758, Asa0G03182, Asa0G03239, Asa0G03732, Asa0G03733, Asa0G04487, Asa0G04647, Asa0G05072, Asa0G05395, Asa0G05402, Asa0G05630, Asa1G00963, Asa1G01135, Asa1G03654, Asa1G03710, Asa1G04088,
Asa1G04257, Asa2G01621, Asa2G01729, Asa2G02768, Asa2G02950, Asa2G03730, Asa2G05695, Asa2G05758, Asa3G00113, Asa3G01629, Asa3G03727, Asa3G04106, Asa3G05061, Asa4G00085, Asa4G02039, Asa4G04241, Asa4G04289, Asa4G05328, Asa4G05463, Asa4G05558, Asa4G06522, Asa4G06589, Asa5G02719, Asa5G04856, Asa5G05647,
Asa6G00347, Asa6G02645, Asa6G02975, Asa6G03416, Asa6G03812, Asa6G04106, Asa6G05454, Asa6G05461, Asa6G05494, Asa6G05517, Asa6G05540, Asa6G05688, Asa6G05852, Asa7G00281, Asa7G01110, Asa7G03839, Asa7G04077, Asa8G00116, Asa8G01032, Asa8G03327, Asa8G04407, Asa8G05536, Asa8G06081

Protein biosynthesis > organelle machinery > plastidial ribosome > plastidial ribosome-associated proteins (11):
Asa7G05959 Asa5G03063 Asa7G01343 Asa2G06607 Asa5G02000 Asa7G01211 Asa4G00399 Asa7G01209 Asa1G03692 Asa7G04804 Asa3G02046
